Target: DHRS7C
Organism: Homo sapiens
Evidence: text mining, prediction, high-throughput screens or automatic expansion of pathway diagrams; not curated as such by hand
Identifier: A6NNS2
Protein name: Dehydrogenase/reductase SDR family member 7C

Text-mined or predicted regulation:
1. Transcription factors without a cited paper, each regulates transcription of DHRS7C: CTCF, STAT1, TFAP2C [PAZAR, DoRothEA confidence D]

Intercellular roles and location: intracellular, secreted, transmembrane